Aminoacyl-tRNA biosynthesis - Isoalcanivorax pacificus
KEGG pathway apac00970
Organism: Isoalcanivorax pacificus (Prokaryotes > Bacteria > other Gammaproteobacteria > Isoalcanivorax)
Projected from a reference pathway through KEGG orthologs, so not all of it need apply to this organism.
Class: Genetic Information Processing > Translation

## Reactions
* L-Tyrosine => L-Tyrosyl-tRNA(Tyr). ATP + L-Tyrosine + tRNA(Tyr) <=> AMP + Diphosphate + L-Tyrosyl-tRNA(Tyr) (R02918, EC 6.1.1.1). Catalysed by tyrosyl-tRNA synthetase: S7S_02675.
* L-Alanine => L-Alanyl-tRNA. ATP + L-Alanine + tRNA(Ala) <=> AMP + Diphosphate + L-Alanyl-tRNA (R03038, EC 6.1.1.7). Catalysed by alanyl-tRNA synthetase: S7S_11175.
* L-Arginine => L-Arginyl-tRNA(Arg). ATP + L-Arginine + tRNA(Arg) <=> AMP + Diphosphate + L-Arginyl-tRNA(Arg) (R03646, EC 6.1.1.19). Catalysed by arginyl-tRNA synthetase: argS (S7S_01660).
* L-Asparaginyl-tRNA(Asn) => L-Aspartyl-tRNA(Asn). L-Asparaginyl-tRNA(Asn) + L-Glutamate + Orthophosphate + ADP <=> L-Aspartyl-tRNA(Asn) + L-Glutamine + ATP + H2O (R04212, EC 6.3.5.6). Catalysed by aspartyl-tRNA(Asn)/glutamyl-tRNA(Gln) amidotransferase subunit A: S7S_04465, S7S_03600; aspartyl-tRNA(Asn)/glutamyl-tRNA(Gln) amidotransferase subunit B: gatB (S7S_04460); aspartyl-tRNA(Asn)/glutamyl-tRNA(Gln) amidotransferase subunit C: S7S_04470.
* L-Cysteine => L-Cysteinyl-tRNA(Cys). ATP + L-Cysteine + tRNA(Cys) <=> AMP + Diphosphate + L-Cysteinyl-tRNA(Cys) (R03650, EC 6.1.1.16). Catalysed by cysteinyl-tRNA synthetase: cysS (S7S_15360).
* L-Glutamine => Glutaminyl-tRNA. ATP + L-Glutamine + tRNA(Gln) <=> AMP + Diphosphate + Glutaminyl-tRNA (R03652, EC 6.1.1.18). Catalysed by glutaminyl-tRNA synthetase: S7S_09900.
* Glutaminyl-tRNA => L-Glutamyl-tRNA(Gln). Glutaminyl-tRNA + L-Glutamate + Orthophosphate + ADP <=> L-Glutamyl-tRNA(Gln) + L-Glutamine + ATP + H2O (R03905, EC 6.3.5.7). Catalysed by aspartyl-tRNA(Asn)/glutamyl-tRNA(Gln) amidotransferase subunit A: S7S_04465, S7S_03600; aspartyl-tRNA(Asn)/glutamyl-tRNA(Gln) amidotransferase subunit B: gatB; aspartyl-tRNA(Asn)/glutamyl-tRNA(Gln) amidotransferase subunit C: S7S_04470.
* Glycine => Glycyl-tRNA(Gly). ATP + Glycine + tRNA(Gly) <=> AMP + Diphosphate + Glycyl-tRNA(Gly) (R03654, EC 6.1.1.14). Catalysed by glycyl-tRNA synthetase alpha chain: glyQ (S7S_00050); glycyl-tRNA synthetase beta chain: S7S_00045.
* L-Histidine => L-Histidyl-tRNA(His). ATP + L-Histidine + tRNA(His) <=> AMP + Diphosphate + L-Histidyl-tRNA(His) (R03655, EC 6.1.1.21). Catalysed by histidyl-tRNA synthetase: S7S_03765.
* L-Isoleucine => L-Isoleucyl-tRNA(Ile). ATP + L-Isoleucine + tRNA(Ile) <=> AMP + Diphosphate + L-Isoleucyl-tRNA(Ile) (R03656, EC 6.1.1.5). Catalysed by isoleucyl-tRNA synthetase: S7S_03205.
* L-Leucine => L-Leucyl-tRNA. ATP + L-Leucine + tRNA(Leu) <=> AMP + Diphosphate + L-Leucyl-tRNA (R03657, EC 6.1.1.4). Catalysed by leucyl-tRNA synthetase: S7S_13610.
* L-Lysine => L-Lysyl-tRNA. ATP + L-Lysine + tRNA(Lys) <=> AMP + Diphosphate + L-Lysyl-tRNA (R03658, EC 6.1.1.6). Catalysed by lysyl-tRNA synthetase, class II: lysS (S7S_12525).
* L-Methionine => L-Methionyl-tRNA. ATP + L-Methionine + tRNA(Met) <=> AMP + Diphosphate + L-Methionyl-tRNA (R03659, EC 6.1.1.10). Catalysed by methionyl-tRNA synthetase: S7S_11745.
* L-Methionyl-tRNA + 10-Formyltetrahydrofolate <=> Tetrahydrofolate + N-Formylmethionyl-tRNA (R03940, EC 2.1.2.9). Catalysed by methionyl-tRNA formyltransferase: S7S_00140.
* L-Phenylalanine => L-Phenylalanyl-tRNA(Phe). ATP + L-Phenylalanine + tRNA(Phe) <=> AMP + Diphosphate + L-Phenylalanyl-tRNA(Phe) (R03660, EC 6.1.1.20). Catalysed by phenylalanyl-tRNA synthetase alpha chain: S7S_10375; phenylalanyl-tRNA synthetase beta chain: S7S_10370.
* L-Proline => L-Prolyl-tRNA(Pro). ATP + L-Proline + tRNA(Pro) <=> AMP + Diphosphate + L-Prolyl-tRNA(Pro) (R03661, EC 6.1.1.15). Catalysed by prolyl-tRNA synthetase: S7S_06230.
* L-Serine => L-Seryl-tRNA(Ser). ATP + L-Serine + tRNA(Ser) <=> AMP + Diphosphate + L-Seryl-tRNA(Ser) (R03662, EC 6.1.1.11). Catalysed by seryl-tRNA synthetase: S7S_08985.
* L-Threonine => L-Threonyl-tRNA(Thr). ATP + L-Threonine + tRNA(Thr) <=> AMP + Diphosphate + L-Threonyl-tRNA(Thr) (R03663, EC 6.1.1.3). Catalysed by threonyl-tRNA synthetase: S7S_15350.
* L-Tryptophan => L-Tryptophanyl-tRNA(Trp). ATP + L-Tryptophan + tRNA(Trp) <=> AMP + Diphosphate + L-Tryptophanyl-tRNA(Trp) (R03664, EC 6.1.1.2). Catalysed by tryptophanyl-tRNA synthetase: S7S_07720.
* L-Valine => L-Valyl-tRNA(Val). ATP + L-Valine + tRNA(Val) <=> AMP + Diphosphate + L-Valyl-tRNA(Val) (R03665, EC 6.1.1.9). Catalysed by valyl-tRNA synthetase: S7S_03535.
* L-Aspartate => L-Aspartyl-tRNA(Asp). tRNA(Asp) + L-Aspartate + ATP <=> L-Aspartyl-tRNA(Asp) + Diphosphate + AMP (R05577, EC 6.1.1.12). Catalysed by aspartyl-tRNA synthetase: S7S_06290.
* L-Glutamate => L-Glutamyl-tRNA(Glu). tRNA(Glu) + L-Glutamate + ATP <=> L-Glutamyl-tRNA(Glu) + Diphosphate + AMP (R05578, EC 6.1.1.17). Catalysed by glutamyl-tRNA synthetase: gltX (S7S_07945).
* L-Serine => L-Seryl-tRNA(Sec). ATP + L-Serine + tRNA(Sec) <=> AMP + Diphosphate + L-Seryl-tRNA(Sec) (R08218, EC 6.1.1.11). Catalysed by seryl-tRNA synthetase: S7S_08985.

## Other genes on the map
* S7S_t18618: tRNA-Ala [K14218]
* S7S_t18586: tRNA-Ala [K14218]
* S7S_t18600: tRNA-Ala [K14218]
* S7S_t18636: tRNA-Arg [K14219]
* S7S_t18652: tRNA-Arg [K14219]
* S7S_t18670: tRNA-Arg [K14219]
* S7S_t18612: tRNA-Arg [K14219]
* S7S_t18648: tRNA-Asn [K14220]
* S7S_t18632: tRNA-Asp [K14221]
* S7S_t18640: tRNA-Asp [K14221]
* S7S_t18626: tRNA-Cys [K14222]
* S7S_t18656: tRNA-Gln [K14223]
* S7S_t18620: tRNA-Glu [K14224]
* S7S_t18608: tRNA-Glu [K14224]
* S7S_t18610: tRNA-Gly [K14225]
* S7S_t18624: tRNA-Gly [K14225]
* S7S_t18654: tRNA-Gly [K14225]
* S7S_t18592: tRNA-Gly [K14225]
* S7S_t18634: tRNA-His [K14226]
* S7S_t18584: tRNA-Ile [K14227]
* S7S_t18598: tRNA-Ile [K14227]
* S7S_t18602: tRNA-Leu [K14228]
* S7S_t18604: tRNA-Leu [K14228]
* S7S_t18662: tRNA-Leu [K14228]
* S7S_t18628: tRNA-Leu [K14228]
* S7S_t18668: tRNA-Leu [K14228]
* S7S_t18606: tRNA-Lys [K14229]
* S7S_t18666: tRNA-Met [K14230]
* S7S_t18658: tRNA-Met [K14230]
* S7S_t18660: tRNA-Met [K14230]
* S7S_t18582: tRNA-Phe [K14231]
* S7S_t18630: tRNA-Pro [K14232]
* S7S_t18638: tRNA-Pro [K14232]
* S7S_t18644: tRNA-Pro [K14232]
* S7S_t18614: tRNA-Ser [K14233]
* S7S_t18622: tRNA-Ser [K14233]
* S7S_t18650: tRNA-Ser [K14233]
* S7S_t18672: tRNA-Ser [K14233]
* S7S_t18594: tRNA-Thr [K14234]
* S7S_t18588: tRNA-Thr [K14234]
* S7S_t18616: tRNA-Thr [K14234]
* S7S_t18596: tRNA-Trp [K14235]
* S7S_t18590: tRNA-Tyr [K14236]
* S7S_t18646: tRNA-Val [K14237]
* S7S_t18642: tRNA-Val [K14237]
